Organism: Aquilegia oxysepala
Source: MapMan bin assignment (PLAZA 5.0)

Genes assigned to this bin (3):
- Aqoxy3G00576
- Aqoxy5G00055
- Aqoxy6G01928

MapMan bin: Cell wall organisation > cutin and suberin > cutin polyester biosynthesis > cutin synthase (CD)
Identifier: 21.9.5.2
Parent bin: Cell wall organisation > cutin and suberin > cutin polyester biosynthesis
